# Phenazine biosynthesis - Streptomyces aureoverticillatus
KEGG pathway saov00405
Organism: Streptomyces aureoverticillatus (Prokaryotes > Bacteria > Actinomycetota > Streptomyces)
Projected from a reference pathway through KEGG orthologs, so not all of it need apply to this organism.
Class: Metabolism > Biosynthesis of other secondary metabolites

Reactions:
  Chorismate => 2-Amino-2-deoxyisochorismate. 2-Amino-2-deoxyisochorismate + L-Glutamate <=> Chorismate + L-Glutamine (R08956, EC 2.6.1.86). Catalysed by 2-amino-4-deoxychorismate synthase: G3H79_27475.
  5-Methylphenazine-1-carboxylate => Pyocyanine. 5-Methylphenazine-1-carboxylate + NADH + Oxygen <=> Pyocyanine + NAD+ + CO2 + H2O (R11346, EC 1.14.13.218). Catalysed by 5-methylphenazine-1-carboxylate 1-monooxygenase: G3H79_24680.
  Chorismate => Anthranilate. Chorismate + L-Glutamine <=> Anthranilate + Pyruvate + L-Glutamate (R00986, EC 4.1.3.27). Catalysed by anthranilate synthase component I: G3H79_23830, G3H79_27895.
  Phenazine-1-carboxylate => 1-Hydroxyphenazine. Phenazine-1-carboxylate + NADH + Oxygen + H+ <=> 1-Hydroxyphenazine + NAD+ + CO2 + H2O (R11578, EC 1.14.13.218). Catalysed by 5-methylphenazine-1-carboxylate 1-monooxygenase: G3H79_24680.
